Organism: Ephemerocybe angulata. Proteins placed by automatic annotation (unreviewed entries).

Sub-pathway: AMP from adenine
Step 1 of 1: adenine phosphoribosyltransferase (EC 2.4.2.7). Genes: D9611_007750 (A0A8H5FCN8), DFP72DRAFT_801761 (A0A8H6MB57)
  AMP + diphosphate = 5-phospho-alpha-D-ribose 1-diphosphate + adenine [RHEA:16609]

Sub-pathway: AMP from adenosine
Step 1 of 1: adenosine kinase (EC 2.7.1.20). Genes: DFP72DRAFT_1074313 (A0A8H6HL52)
  adenosine + ATP = AMP + ADP + H(+) [RHEA:20824]

Not placed at a step:
Other members. Genes: D9611_005210 (A0A8H5C0F2)

Pathway: AMP biosynthesis via salvage pathway (purine metabolism) in Ephemerocybe angulata.
